Lysine biosynthesis in Micavibrio aeruginosavorus ARL-13

Genome GCF_000226315.1 (Bdellovibrionota); 9 of 12 orthologous groups present.

- MetL1, Aspartate kinase (COG0527; EC 2.7.2.4): MICA_RS06775 (WP_014102976.1, 408 aa)
  L-aspartate + ATP = 4-phospho-L-aspartate + ADP
- Asd, Aspartate-semialdehyde dehydrogenase (COG0136; EC 1.2.1.11): MICA_RS09110 (WP_014103460.1, 336 aa)
  L-aspartate 4-semialdehyde + phosphate + NADP(+) = 4-phospho-L-aspartate + NADPH + H(+)
- DapA, 4-hydroxy-tetrahydrodipicolinate synthase (COG0329; EC 4.3.3.7): MICA_RS07980 (WP_014103224.1, 306 aa)
  L-aspartate 4-semialdehyde + pyruvate = (2S,4S)-4-hydroxy-2,3,4,5-tetrahydrodipicolinate + H2O + H(+)
- DapB, 4-hydroxy-tetrahydrodipicolinate reductase (COG0289; EC 1.17.1.8): MICA_RS08330 (WP_041793947.1, 235 aa)
  (1) (S)-2,3,4,5-tetrahydrodipicolinate + NAD(+) + H2O = (2S,4S)-4-hydroxy-2,3,4,5-tetrahydrodipicolinate + NADH + H(+). (2) (S)-2,3,4,5-tetrahydrodipicolinate + NADP(+) + H2O = (2S,4S)-4-hydroxy-2,3,4,5-tetrahydrodipicolinate + NADPH + H(+)
- DapD, Tetrahydrodipicolinate N-succinyltransferase (COG2171; EC 2.3.1.117): MICA_RS11410 (WP_014103925.1, 284 aa)
  (S)-2,3,4,5-tetrahydrodipicolinate + succinyl-CoA + H2O = (S)-2-succinylamino-6-oxoheptanedioate + CoA
- AbgB, N-acetyldiaminopimelate deacetylase (COG1473; EC 3.5.1.47): MICA_RS03390 (WP_014102285.1, 397 aa)
  N-acetyl-(2S,6S)-2,6-diaminopimelate + H2O = (2S,6S)-2,6-diaminopimelate + acetate
- DapF, Diaminopimelate epimerase (COG0253; EC 5.1.1.7): MICA_RS07135 (WP_014103052.1, 274 aa)
  (2S,6S)-2,6-diaminopimelate = meso-2,6-diaminopimelate
- LysA, Diaminopimelate decarboxylase (COG0019; EC 4.1.1.20): MICA_RS05780 (WP_014102777.1, 507 aa), MICA_RS06815 (WP_236619863.1, 421 aa), MICA_RS09555 (WP_049782141.1, 403 aa)
  meso-2,6-diaminopimelate + H(+) = L-lysine + CO2
- LysX, LysW-2-aminoadipate ligase (COG0189; EC 6.3.2.43): MICA_RS00240 (WP_014101626.1, 489 aa), MICA_RS02355 (WP_014102071.1, 343 aa)
  [amino-group carrier protein]-C-terminal-L-glutamate + L-2-aminoadipate + ATP = [amino-group carrier protein]-C-terminal-N-(1,4-dicarboxybutan-1-yl)-L-glutamine + ADP + phosphate + H(+)
Not found in this genome: ARO8 (COG1167), Lys2b (COG3320), Saccharopine reductase (COG1748)
